One subsystem of EMBL GEMs Mesoplasma photuris ATCC 49581, a genome-scale metabolic model of Mesoplasma photuris ATCC 49581: 4 reactions.
The model file names no subsystems; reactions are grouped by the subsystem or pathway that their identifiers have in BiGG, VMH, KEGG or MetaCyc, so a group may be only a fragment of its pathway.

1. LL-diaminopimelate aminotransferase, EC 2.6.1.83
   LL-2,6-Diaminoheptanedioate + 2-Oxoglutarate => L-Glutamate + H+ + H2O + 2,3,4,5-Tetrahydrodipicolinate  (cytosol)

2. Ornithine transacetylase, EC 2.3.1.35
   N2-Acetyl-L-ornithine + L-Glutamate <=> N-Acetyl-L-glutamate + Ornithine  (cytosol)

3. Pyridoxal-5-phosphate synthase
   Glyceraldehyde 3-phosphate + L-Glutamine + Alpha-D-Ribose 5-phosphate => L-Glutamate + H+ + 3 H2O + Phosphate + Pyridoxal 5'-phosphate  (cytosol)

4. Phosphoserine:homoserine phosphotransferase
   L-Homoserine + O-Phospho-L-serine => O-Phospho-L-homoserine + L-Serine  (cytosol)

Subsystem: Amino Acid Metabolism